Organism: Homo sapiens

Predicted complexes listed under this subunit:
1. PMCH, [this subunit] [hu.MAP3]
2. PCDH7, [this subunit] [hu.MAP3]
3. P2RY1, CMIP, [this subunit] [hu.MAP2]
4. PMCH, [this subunit], RARRES2 [hu.MAP3]
5. IKZF1, [this subunit], ZNF518B, IKZF4, IKZF5, ZNF225, IKZF2, IKZF3 [hu.MAP3]
6. IKZF1, NATD1, [this subunit], ZNF518B, IKZF4, IKZF5, CHD8, GID8, ZNF225, IKZF2, IKZF3 [hu.MAP3]

Subunit: MIB2